Pathway: Fatty acid degradation - Rathayibacter iranicus
KEGG pathway ria00071
Organism: Rathayibacter iranicus (Prokaryotes > Bacteria > Actinomycetota > Rathayibacter)
The steps and any description are KEGG's general ones. This genome's genes are matched to them by orthology.
Class: Metabolism > Lipid metabolism

[beta-Oxidation (module M00087, partly present)]
(1) Palmitoyl-CoA => trans-Hexadec-2-enoyl-CoA. Palmitoyl-CoA + FAD <=> trans-Hexadec-2-enoyl-CoA + FADH2 (R01279, EC 1.3.3.6). Catalysed by acyl-CoA oxidase: C7V51_14405.
(2) trans-Hexadec-2-enoyl-CoA <=> (S)-3-Hydroxyhexadecanoyl-CoA. Reaction R04738. No gene is listed for this step.
(3) (S)-3-Hydroxyhexadecanoyl-CoA <=> 3-Oxopalmitoyl-CoA. Reaction R04737. No gene is listed for this step.
(4) 3-Oxopalmitoyl-CoA <=> Tetradecanoyl-CoA + Acetyl-CoA. Tetradecanoyl-CoA + Acetyl-CoA <=> CoA + 3-Oxopalmitoyl-CoA (R03991, EC 2.3.1.16). Catalysed by acetyl-CoA acyltransferase: C7V51_04530.
(5) Tetradecanoyl-CoA => trans-Tetradec-2-enoyl-CoA. Tetradecanoyl-CoA + FAD <=> trans-Tetradec-2-enoyl-CoA + FADH2 (R03990, EC 1.3.3.6). Catalysed by acyl-CoA oxidase: C7V51_14405.
(6) trans-Tetradec-2-enoyl-CoA <=> (S)-3-Hydroxytetradecanoyl-CoA. Reaction R04740. No gene is listed for this step.
(7) (S)-3-Hydroxytetradecanoyl-CoA <=> 3-Oxotetradecanoyl-CoA. Reaction R04739. No gene is listed for this step.
(8) 3-Oxotetradecanoyl-CoA <=> Lauroyl-CoA + Acetyl-CoA. Lauroyl-CoA + Acetyl-CoA <=> CoA + 3-Oxotetradecanoyl-CoA (R03858, EC 2.3.1.16). Catalysed by acetyl-CoA acyltransferase: C7V51_04530.
(9) Lauroyl-CoA => 2-trans-Dodecenoyl-CoA. Lauroyl-CoA + FAD <=> 2-trans-Dodecenoyl-CoA + FADH2 (R03857, EC 1.3.3.6). Catalysed by acyl-CoA oxidase: C7V51_14405.
(10) 2-trans-Dodecenoyl-CoA <=> (S)-3-Hydroxydodecanoyl-CoA. Reaction R04170. No gene is listed for this step.
(11) (S)-3-Hydroxydodecanoyl-CoA <=> 3-Oxododecanoyl-CoA. Reaction R04741. No gene is listed for this step.
(12) 3-Oxododecanoyl-CoA <=> Decanoyl-CoA + Acetyl-CoA. Decanoyl-CoA + Acetyl-CoA <=> CoA + 3-Oxododecanoyl-CoA (R04742, EC 2.3.1.16). Catalysed by acetyl-CoA acyltransferase: C7V51_04530.
(13) Decanoyl-CoA => trans-Dec-2-enoyl-CoA. Decanoyl-CoA + FAD <=> trans-Dec-2-enoyl-CoA + FADH2 (R04754, EC 1.3.3.6). Catalysed by acyl-CoA oxidase: C7V51_14405.
(14) trans-Dec-2-enoyl-CoA <=> (S)-Hydroxydecanoyl-CoA. Reaction R04744. No gene is listed for this step.
(15) (S)-Hydroxydecanoyl-CoA <=> 3-Oxodecanoyl-CoA. Reaction R04743. No gene is listed for this step.
(16) 3-Oxodecanoyl-CoA <=> Octanoyl-CoA + Acetyl-CoA. Octanoyl-CoA + Acetyl-CoA <=> CoA + 3-Oxodecanoyl-CoA (R03778, EC 2.3.1.16). Catalysed by acetyl-CoA acyltransferase: C7V51_04530.
(17) Octanoyl-CoA => trans-Oct-2-enoyl-CoA. Octanoyl-CoA + FAD <=> trans-Oct-2-enoyl-CoA + FADH2 (R03777, EC 1.3.3.6). Catalysed by acyl-CoA oxidase: C7V51_14405.
(18) trans-Oct-2-enoyl-CoA <=> (S)-3-Hydroxyoctanoyl-CoA. Reaction R04746. No gene is listed for this step.
(19) (S)-3-Hydroxyoctanoyl-CoA <=> 3-Oxooctanoyl-CoA. Reaction R04745. No gene is listed for this step.
(20) 3-Oxooctanoyl-CoA <=> Hexanoyl-CoA + Acetyl-CoA. Hexanoyl-CoA + Acetyl-CoA <=> CoA + 3-Oxooctanoyl-CoA (R04747, EC 2.3.1.16). Catalysed by acetyl-CoA acyltransferase: C7V51_04530.
(21) Hexanoyl-CoA => trans-Hex-2-enoyl-CoA. Hexanoyl-CoA + FAD <=> trans-Hex-2-enoyl-CoA + FADH2 (R04751, EC 1.3.3.6). Catalysed by acyl-CoA oxidase: C7V51_14405.
(22) trans-Hex-2-enoyl-CoA <=> (S)-Hydroxyhexanoyl-CoA. Reaction R04749. No gene is listed for this step.
(23) (S)-Hydroxyhexanoyl-CoA <=> 3-Oxohexanoyl-CoA. Reaction R04748. No gene is listed for this step.
(24) 3-Oxohexanoyl-CoA <=> Butanoyl-CoA + Acetyl-CoA. Acetyl-CoA + Butanoyl-CoA <=> CoA + 3-Oxohexanoyl-CoA (R01177, EC 2.3.1.16, 2.3.1.9). Catalysed by acetyl-CoA C-acetyltransferase: C7V51_08195; acetyl-CoA acyltransferase: C7V51_04530.
(25) Butanoyl-CoA => Crotonoyl-CoA. Butanoyl-CoA + FAD <=> FADH2 + Crotonoyl-CoA (R01175, EC 1.3.3.6). Catalysed by acyl-CoA oxidase: C7V51_14405.
(26) Crotonoyl-CoA <=> (S)-3-Hydroxybutanoyl-CoA. Reaction R03026. No gene is listed for this step.
(27) (S)-3-Hydroxybutanoyl-CoA <=> Acetoacetyl-CoA. Reaction R01975. No gene is listed for this step.
(28) Acetoacetyl-CoA <=> Acetyl-CoA. 2 Acetyl-CoA <=> CoA + Acetoacetyl-CoA (R00238, EC 2.3.1.16, 2.3.1.9). Catalysed by acetyl-CoA C-acetyltransferase: C7V51_08195; acetyl-CoA acyltransferase: C7V51_04530.

[Further reactions]
Hexadecanoic acid <=> Palmitoyl-CoA. ATP + Hexadecanoic acid + CoA <=> AMP + Palmitoyl-CoA + Diphosphate (R01280, EC 6.2.1.3). Catalysed by long-chain-fatty-acid---CoA ligase: C7V51_02300, C7V51_05040, C7V51_08190.
Glutaryl-CoA => Crotonoyl-CoA. Glutaryl-CoA + FAD <=> FADH2 + Crotonoyl-CoA + CO2 (R02487, EC 1.3.8.6). Catalysed by glutaryl-CoA dehydrogenase: C7V51_07765.
Primary alcohol <=> Aldehyde. Primary alcohol + NAD+ <=> Aldehyde + NADH + H+ (R00623, EC 1.1.1.1). Catalysed by alcohol dehydrogenase, propanol-preferring: C7V51_07500.

[Modules complete in this genome]
beta-Oxidation, acyl-CoA synthesis (M00086)
